7q11.23 distal copy number variation
Sus scrofa pathway, WikiPathways WP5401
This pathway was inferred from Homo sapiens pathway WP5401.gpml (WP5401_r140836) with a 82.0% conversion rate.
Classified as: disease pathway

Deletion or duplication of the region chr7:75,138,294-76,064,412, also known as 7q11.23 distal (OMIM # 613729), are rare genetic disorders and can cause different neurological and neuropsychiatric symptoms. Patients are often observed with epilepsy and neurodevelopmental delay.

Interactions (the order is not curated; it follows the arrows of the diagram):
1. chr7:75,138,294 -> chr7:76,064,412
2. RHBDD2 -> Unknown function
3. TMEM120A binds TMEM120B (PMID 26024229)
4. TMEM120A binds LMNA (PMID 26024229)
5. TMEM120B binds LMNA (PMID 26024229)
6. STYXL1 (TMEM120A) -| G3BP1 (PMID 20180778, 23163895)
7. STYXL1 (TMEM120A) -| PTPMT1 (PMID 24709986, 21262771)
8. G3BP1 stimulates Stress granule formation
9. PTPMT1 stimulates [Apoptosis] (PMID 21262771)
10. SRRM3 -> Unknown function
11. HSPB1 -> Chaperone (PMID 10383393, 20178975)
12. YWHAG stimulates RAF1 (PMID 10433554)
13. YWHAG stimulates EPB41L3 (PMID 11996670)
14. YWHAG stimulates KIF1C (PMID 10559254)
15. YWHAG stimulates SFN (PMID 15778465)
16. YWHAG -| DAPK2 (PMID 26047703)
17. SSC4D -> Unknown function
18. ZP3 binds ZP1 (PMID 28886344)
19. ZP3 binds ZP2 (PMID 28886344)
20. (S)-malate => Oxaloacetate (catalysed by MDH2; Rhea 21432; PMID 27989324)
21. NADPH => NADP+ (catalysed by POR)
22. NAD+ => NADH (catalysed by MDH2; Rhea 21432; PMID 27989324)
23. Oxidized [cytochrome P450] => Reduced [cytochrome P450] (catalysed by POR)

Also drawn, without a connecting line: MIR4651; SNORA14A

Genes and proteins (20): MDH2, SRRM3, YWHAG, LMNA, HSPB1, RAF1, RHBDD2, ZP1, TMEM120A, TMEM120B, POR, EPB41L3, G3BP1, PTPMT1, SFN, KIF1C, ZP3, DAPK2, SSC4D, ZP2

Metabolites: (S)-malate, Oxidized [cytochrome P450], NADP+, NADPH, Reduced [cytochrome P450], NAD+, Oxaloacetate, NADH

Linked pathways: Apoptosis
Notes on components:
- YWHAG: 14-3-3 protein gamma
References:
- Autieri MV et al. (1999) 14-3-3Gamma interacts with and is phosphorylated by multiple protein kinase C isoforms in PDGF-stimulated human vascular smooth muscle cells. DNA Cell Biol. PMID 10433554
- Yu T et al. (2002) The 4.1/ezrin/radixin/moesin domain of the DAL-1/Protein 4.1B tumour suppressor interacts with 14-3-3 proteins. Biochem J. PMID 11996670
- Benzinger A et al. (2005) Targeted proteomic analysis of 14-3-3 sigma, a p53 effector commonly silenced in cancer. Mol Cell Proteomics. PMID 15778465
- Almeida-Souza L et al. (2010) Increased monomerization of mutant HSPB1 leads to protein hyperactivity in Charcot-Marie-Tooth neuropathy. J Biol Chem. PMID 20178975
- Barr JE et al. (2013) The pseudophosphatase MK-STYX inhibits stress granule assembly independently of Ser149 phosphorylation of G3BP-1. FEBS J. PMID 23163895
- Batrakou DG et al. (2015) TMEM120A and B: Nuclear Envelope Transmembrane Proteins Important for Adipocyte Differentiation. PLoS One. PMID 26024229
- Hinton SD et al. (2010) The pseudophosphatase MK-STYX interacts with G3BP and decreases stress granule formation. Biochem J. PMID 20180778
- Niemi NM et al. (2014) The pseudophosphatase MK-STYX physically and genetically interacts with the mitochondrial phosphatase PTPMT1. PLoS One. PMID 24709986
- Chen T et al. (2017) A Recurrent Missense Mutation in ZP3 Causes Empty Follicle Syndrome and Female Infertility. Am J Hum Genet. PMID 28886344
- Yuasa K et al. (2015) Suppression of death-associated protein kinase 2 by interaction with 14-3-3 proteins. Biochem Biophys Res Commun. PMID 26047703
- Dorner C et al. (1999) The kinesin-like motor protein KIF1C occurs in intact cells as a dimer and associates with proteins of the 14-3-3 family. J Biol Chem. PMID 10559254
- Niemi NM et al. (2011) MK-STYX, a catalytically inactive phosphatase regulating mitochondrially dependent apoptosis. Mol Cell Biol. PMID 21262771
- Rogalla T et al. (1999) Regulation of Hsp27 oligomerization, chaperone function, and protective activity against oxidative stress/tumor necrosis factor alpha by phosphorylation. J Biol Chem. PMID 10383393
- Ait-El-Mkadem S et al. (2017) Mutations in MDH2, Encoding a Krebs Cycle Enzyme, Cause Early-Onset Severe Encephalopathy. Am J Hum Genet. PMID 27989324